Organism: Sulfitobacter donghicola DSW-25 = KCTC 12864 = JCM 14565. Proteins placed by automatic annotation (unreviewed entries).

Sub-pathway: 7,8-dihydroneopterin triphosphate from GTP
Step 1 of 1: GTP cyclohydrolase I (EC 3.5.4.16). Genes: folE2 (DSW25_07365, A0A073II94)
  GTP + H2O = 7,8-dihydroneopterin 3'-triphosphate + formate + H(+) [RHEA:17473]

Pathway: 7,8-dihydroneopterin triphosphate biosynthesis (cofactor biosynthesis) in Sulfitobacter donghicola DSW-25 = KCTC 12864 = JCM 14565.
